Organism: Brassica napus
Source: MapMan bin assignment (PLAZA 5.0)

Genes assigned to this bin (2):
- A03p33850
- C03p41160

MapMan bin: RNA processing > RNA modification > pseudouridylation > tRNA pseudouridine synthase (TruD)
Identifier: 16.5.3.3
Parent bin: RNA processing > RNA modification > pseudouridylation
